Organism: Achromobacter insolitus. Proteins placed by automatic annotation (unreviewed entries).

Sub-pathway: S-adenosylmethioninamine from S-adenosyl-L-methionine
Step 1 of 1: adenosylmethionine decarboxylase (EC 4.1.1.50). Genes: speH (LMG6000_03209, A0A6S7FAT0)
  S-adenosyl-L-methionine + H(+) = S-adenosyl 3-(methylsulfanyl)propylamine + CO2 [RHEA:15981]

Pathway: S-adenosylmethioninamine biosynthesis (amine and polyamine biosynthesis) in Achromobacter insolitus.
